# Vesicle trafficking > endocytic trafficking > ESCRT-mediated sorting > ESCRT-III complex > component VPS2/CHMP2

Organism: Lupinus albus
Source: MapMan bin assignment (PLAZA 5.0)

Genes assigned to this bin (5):
- Lalb_Chr02g0152621
- Lalb_Chr07g0181061
- Lalb_Chr08g0232491
- Lalb_Chr08g0233171
- Lalb_Chr25g0289901

Identifier: 22.4.1.3.3
Parent bin: Vesicle trafficking > endocytic trafficking > ESCRT-mediated sorting > ESCRT-III complex
